RNA processing > RNA surveillance > exosome complex > associated co-factor activities > SUPERKILLER (SKI) regulation complex > component SKI8/VIP3
Miscanthus sinensis, MapMan bin assignment (PLAZA 5.0)

Identifier: 16.4.1.2.6.3
Parent bin: RNA processing > RNA surveillance > exosome complex > associated co-factor activities > SUPERKILLER (SKI) regulation complex

Genes assigned to this bin (2):
- Misin09G192000
- MisinT471800
